Pyridoxal phosphate biosynthesis in Pseudarthrobacter chlorophenolicus A6

Genome GCF_000022025.1 (Actinomycetota); 6 of 8 orthologous groups present.

- PdxB, 4-phosphoerythronate dehydrogenase (COG1052; EC 1.1.1.290): ACHL_RS00150 (WP_012630766.1, 316 aa), ACHL_RS00455 (WP_012630828.1, 319 aa), ACHL_RS00965 (WP_012630931.1, 329 aa)
- dxs, Deoxyxylulose-5-phosphate synthase (COG1154; EC 2.2.1.7): ACHL_RS08255 (WP_015936845.1, 657 aa)
- pdxA, 4-hydroxy-L-threonine phosphate dehydrogenase PdxA (COG1995; EC 1.1.1.262): ACHL_RS05535 (WP_015936317.1, 788 aa)
- pdxH, Pyridoxine/pyridoxamine 5'-phosphate oxidase (COG0259; EC 1.4.3.5): ACHL_RS07570 (WP_015936714.1, 181 aa)
- SNZ1, Pyridoxal 5'-phosphate synthase subunit PdxS (COG0214; EC 4.3.3.6): ACHL_RS10270 (WP_015937232.1, 308 aa)
- SNZ2, Pyridoxal 5'-phosphate synthase subunit PdxT (glutamine amidotransferase) (COG0311; EC 4.3.3.6): ACHL_RS10245 (WP_015937227.1, 236 aa)
Not found in this genome: pdxJ (COG0854), pdxK (COG2240)
